A KEGG organism pathway
Organism: Rhizobium grahamii (Prokaryotes > Bacteria > Alphaproteobacteria > Rhizobium)
Derived from the reference map by orthology, which does not show that the pathway is active here.

Reactions
  3-Hydroxy-3-(4-methylpent-3-en-1-yl)glutaryl-CoA => 7-Methyl-3-oxo-6-octenoyl-CoA. 3-Hydroxy-3-(4-methylpent-3-en-1-yl)glutaryl-CoA <=> 7-Methyl-3-oxo-6-octenoyl-CoA + Acetate (R08090, EC 4.1.3.4). Catalysed by hydroxymethylglutaryl-CoA lyase: FZ934_16225.
  (2E)-5-Methylhexa-2,4-dienoyl-CoA => 3-Hydroxy-5-methylhex-4-enoyl-CoA. (2E)-5-Methylhexa-2,4-dienoyl-CoA + H2O <=> 3-Hydroxy-5-methylhex-4-enoyl-CoA (R08093, EC 4.2.1.17). Catalysed by enoyl-CoA hydratase: FZ934_18280; 3-hydroxyacyl-CoA dehydrogenase / enoyl-CoA hydratase / 3-hydroxybutyryl-CoA epimerase: FZ934_00200.
  3-Hydroxy-5-methylhex-4-enoyl-CoA => 5-Methyl-3-oxo-4-hexenoyl-CoA. 3-Hydroxy-5-methylhex-4-enoyl-CoA + NAD+ <=> 5-Methyl-3-oxo-4-hexenoyl-CoA + NADH + H+ (R08094, EC 1.1.1.35). Catalysed by 3-hydroxyacyl-CoA dehydrogenase / enoyl-CoA hydratase / 3-hydroxybutyryl-CoA epimerase: FZ934_00200.
  cis-2-Methyl-5-isopropylhexa-2,5-dienoyl-CoA => 3-Hydroxy-2,6-dimethyl-5-methylene-heptanoyl-CoA. cis-2-Methyl-5-isopropylhexa-2,5-dienoyl-CoA + H2O <=> 3-Hydroxy-2,6-dimethyl-5-methylene-heptanoyl-CoA (R06411, EC 4.2.1.17). Catalysed by enoyl-CoA hydratase: FZ934_18280; 3-hydroxyacyl-CoA dehydrogenase / enoyl-CoA hydratase / 3-hydroxybutyryl-CoA epimerase: FZ934_00200.
  trans-2-Methyl-5-isopropylhexa-2,5-dienoyl-CoA => 3-Hydroxy-2,6-dimethyl-5-methylene-heptanoyl-CoA. trans-2-Methyl-5-isopropylhexa-2,5-dienoyl-CoA + H2O <=> 3-Hydroxy-2,6-dimethyl-5-methylene-heptanoyl-CoA (R06412, EC 4.2.1.17). Catalysed by enoyl-CoA hydratase: FZ934_18280; 3-hydroxyacyl-CoA dehydrogenase / enoyl-CoA hydratase / 3-hydroxybutyryl-CoA epimerase: FZ934_00200.

This pathway is Pinene, camphor and geraniol degradation - Rhizobium grahamii.
KEGG pathway rgr00907
Class: Metabolism > Metabolism of terpenoids and polyketides
